A KEGG organism pathway
Organism: Rhagoletis zephyria (snowberry fruit fly) (Eukaryotes > Animals > Insects > Diptera)
Projected from a reference pathway through KEGG orthologs, so not all of it need apply to this organism.

Reaction sequence 1
(1) sn-Glycerol 3-phosphate => 1-Acyl-sn-glycerol 3-phosphate. sn-Glycerol 3-phosphate + Acyl-CoA <=> 1-Acyl-sn-glycerol 3-phosphate + CoA (R00851, EC 2.3.1.15). Catalysed by glycerol-3-phosphate O-acyltransferase 1/2: mino (108370798); glycerol-3-phosphate O-acyltransferase 3/4: 108379815, Gpat4 (108354199).
(2) 1-Acyl-sn-glycerol 3-phosphate => Phosphatidate. Phosphatidate + CoA <=> 1-Acyl-sn-glycerol 3-phosphate + Acyl-CoA (R02241, EC 2.3.1.51). Catalysed by lysophosphatidate acyltransferase: Agpat1 (108362598); lysophosphatidic acid acyltransferase / lysophosphatidylinositol acyltransferase: LOC108367637 (108367637), LOC108380921 (108380921), LOC108362205 (108362205).
(3) Phosphatidate => 1,2-Diacyl-sn-glycerol. Phosphatidate + H2O <=> 1,2-Diacyl-sn-glycerol + Orthophosphate (R02239, EC 3.1.3.4). Catalysed by phospholipid phosphatase: laza (108368758), LOC108368773 (108368773), LOC108368779 (108368779), LOC108368802 (108368802), LOC108368816 (108368816), wun (108361765), LOC108381579 (108381579), 108355410; phosphatidate phosphatase LPIN: Lpin (108361347); diacylglycerol diphosphate phosphatase / phosphatidate phosphatase: 108361732.
(4) 1,2-Diacyl-sn-glycerol => Triacylglycerol. Triacylglycerol + CoA <=> 1,2-Diacyl-sn-glycerol + Acyl-CoA (R02251, EC 2.3.1.20). Catalysed by diacylglycerol O-acyltransferase 1: mdy (108366756), 108367926, 108355272.

Further reactions
- 1-Acylglycerol => Glycerol. 1-Acylglycerol + H2O <=> Glycerol + Fatty acid (R01351, EC 3.1.1.23). Catalysed by abhydrolase domain-containing protein 16A: LOC108361611 (108361611).
- Glycerol => sn-Glycerol 3-phosphate. ATP + Glycerol <=> ADP + sn-Glycerol 3-phosphate (R00847, EC 2.7.1.30). Catalysed by glycerol kinase: Gk1 (108369569), mri (108369571), Gk2 (108380225), 108364669, 108355114.
- 1-Acylglycerol => 1-Acyl-sn-glycerol 3-phosphate. ATP + 1-Acylglycerol <=> ADP + 1-Acyl-sn-glycerol 3-phosphate (R02757, EC 2.7.1.94). Catalysed by acylglycerol kinase: Mulk (108368628).
- 1-Acylglycerol => 1,2-Diacyl-sn-glycerol. Acyl-CoA + 1-Acylglycerol <=> CoA + 1,2-Diacyl-sn-glycerol (R03755, EC 2.3.1.22). Catalysed by 2-acylglycerol O-acyltransferase 2: 108378598, 108359756, 108359774.
- 1,2-Diacyl-sn-glycerol => Phosphatidate. ATP + 1,2-Diacyl-sn-glycerol <=> ADP + Phosphatidate (R02240, EC 2.7.1.107). Catalysed by diacylglycerol kinase (ATP): 108375988, Dgkepsilon (108376699), rdgA (108370771), 108361712, 108381407, 108372337, Dgk (108357914).
- 1-Acylglycerol => 1,2-Diacyl-sn-glycerol. 2,3-Dehydroacyl-CoA + 1-Acylglycerol <=> CoA + 1,2-Diacyl-sn-glycerol (R03756, EC 2.3.1.22). Catalysed by 2-acylglycerol O-acyltransferase 2: 108378598, 108359756, 108359774.
- Glycerol <=> D-Glyceraldehyde. Glycerol + NAD+ <=> D-Glyceraldehyde + NADH + H+ (R01036, EC 1.1.1.21). Catalysed by aldehyde reductase: 108360129, 108380176, 108373144, 108364843, 108364844, 108364845, 108355665.
- D-Glyceraldehyde <=> D-Glycerate. D-Glyceraldehyde + NAD+ + H2O <=> D-Glycerate + NADH + H+ (R01752, EC 1.2.1.3). Catalysed by aldehyde dehydrogenase (NAD+): 108368570, 108368576, 108369794, 108375505, 108354204; aldehyde dehydrogenase family 7 member A1: 108379145, Aldh7A1 (108360324).
- D-Glycerate => 2-Phospho-D-glycerate. D-Glycerate + ATP <=> 2-Phospho-D-glycerate + ADP (R08572, EC 2.7.1.165). Catalysed by glycerate 2-kinase: 108377794, 108381152.
- Glycerol <=> D-Glyceraldehyde. Glycerol + NADP+ <=> D-Glyceraldehyde + NADPH + H+ (R01041, EC 1.1.1.2, 1.1.1.21). Catalysed by alcohol dehydrogenase (NADP+): LOC108366477 (108366477); aldehyde reductase: 108360129, 108380176, 108373144, 108364843, 108364844, 108364845, 108355665.

Name of this pathway: Glycerolipid metabolism - Rhagoletis zephyria (snowberry fruit fly)
KEGG pathway rze00561
Class: Metabolism > Lipid metabolism

Modules complete in this genome
- Triacylglycerol biosynthesis (M00089)
